Isopentenyl diphosphate biosynthesis via mevalonate pathway in Mus musculus

Class: Isoprenoid biosynthesis. Proteins placed by automatic annotation (unreviewed entries).

Sub-pathway: isopentenyl diphosphate from (R)-mevalonate
Step 1 of 3: mevalonate kinase (EC 2.7.1.36). Genes: Mvk (Q3UEB4)
  (R)-mevalonate + ATP = (R)-5-phosphomevalonate + ADP + H(+) [RHEA:17065]
Step 2 of 3: phosphomevalonate kinase (EC 2.7.4.2). Genes: Pmvk (D3YXP6)
  (R)-5-phosphomevalonate + ATP = (R)-5-diphosphomevalonate + ADP [RHEA:16341]

Not placed at a step:
Other members. Genes: Mvk (D3YV77)
